Mycolic acid biosynthesis in Mycobacterium nonchromogenicum

Class: Lipid metabolism. Proteins placed by automatic annotation (unreviewed entries).

Member: enoyl-[acyl-carrier-protein] reductase (NADH) (EC 1.3.1.9). Genes: AWC18_02305 (A0A1X1ZQ55)
  a 2,3-saturated acyl-CoA + NAD(+) = a (2E)-enoyl-CoA + NADH + H(+) [RHEA:18177]
  a 2,3-saturated acyl-[ACP] + NAD(+) = a (2E)-enoyl-[ACP] + NADH + H(+) [RHEA:10240]
Other members. Genes: AWC18_17475 (A0A1X1Z1B2), AWC18_01755 (A0A1X1ZPS4), AWC18_01750 (A0A1X1ZPY8)
